One subsystem of 9823 (GEMsforTrophicLevels), a genome-scale metabolic model of Sus scrofa: 76 reactions and 13 genes.

- H2O + keratan sulfate I => 6-deoxy-L-galactose + keratan sulfate I, degradation product 1 in the extracellular. HMR_7373 (EC 3.2.1.51), encoded by FUCA2 or FUCA1.
- H2O + keratan sulfate I => 6-deoxy-L-galactose + keratan sulfate I, degradation product 1 in the lysosome. HMR_7375 (EC 3.2.1.51), encoded by FUCA2 or FUCA1.
- H2O + keratan sulfate I, degradation product 1 => [protein]-L-asparagine + keratan sulfate I, degradation product 2 in the lysosome. HMR_7376 (EC 3.5.1.26), encoded by AGA.
- H2O + keratan sulfate I, degradation product 2 => keratan sulfate I, degradation product 3 + N-acetylglucosamine in the lysosome. HMR_7377 (EC 3.2.1.96), encoded by ENGASE.
- H2O + keratan sulfate I, degradation product 3 => keratan sulfate I, degradation product 4 + N-acetylneuraminate in the lysosome. HMR_7378 (EC 3.1.6.4, 3.2.1.18, 3.2.1.23, 3.4.16.5), encoded by NEU1 and GALNS and CTSA and GLB1.
- H2O + keratan sulfate I, degradation product 4 => H+ + keratan sulfate I, degradation product 5 + sulfate in the lysosome. HMR_7379 (EC 3.1.6.4, 3.2.1.18, 3.2.1.23, 3.4.16.5), encoded by NEU1 and GALNS and CTSA and GLB1.
- 2 H2O + keratan sulfate I, degradation product 5 => 2 galactose + keratan sulfate I, degradation product 6 in the lysosome. HMR_7380 (EC 3.1.6.4, 3.2.1.18, 3.2.1.23, 3.4.16.5), encoded by NEU1 and GALNS and CTSA and GLB1.
- H2O + keratan sulfate I, degradation product 6 => H+ + keratan sulfate I, degradation product 7 + sulfate in the lysosome. HMR_7381 (EC 3.1.6.14), encoded by GNS.
- 2 H2O + keratan sulfate I, degradation product 7 => keratan sulfate I, degradation product 8 + 2 N-acetylglucosamine in the lysosome. HMR_7383 (EC 3.2.1.52), encoded by HEXA or HEXB or HEXD.
- H2O + keratan sulfate I, degradation product 8 => galactose + keratan sulfate I, degradation product 9 in the lysosome. HMR_7384 (EC 3.1.6.4, 3.2.1.18, 3.2.1.23, 3.4.16.5), encoded by NEU1 and GALNS and CTSA and GLB1.
- H2O + keratan sulfate I, degradation product 9 => H+ + keratan sulfate I, degradation product 10 + sulfate in the lysosome. HMR_7385 (EC 3.1.6.14), encoded by GNS.
- H2O + keratan sulfate I, degradation product 10 => keratan sulfate I, degradation product 11 + N-acetylglucosamine in the lysosome. HMR_7386 (EC 3.2.1.52), encoded by HEXA or HEXB or HEXD.
- H2O + keratan sulfate I, degradation product 11 => galactose + keratan sulfate I, degradation product 12 in the lysosome. HMR_7388 (EC 3.1.6.4, 3.2.1.18, 3.2.1.23, 3.4.16.5), encoded by NEU1 and GALNS and CTSA and GLB1.
- H2O + keratan sulfate I, degradation product 12 => H+ + keratan sulfate I, degradation product 13 + sulfate in the lysosome. HMR_7389 (EC 3.1.6.14), encoded by GNS.
- H2O + keratan sulfate I, degradation product 13 => keratan sulfate I, degradation product 14 + N-acetylglucosamine in the lysosome. HMR_7390 (EC 3.2.1.52), encoded by HEXA or HEXB or HEXD.
- H2O + keratan sulfate I, degradation product 14 => galactose + keratan sulfate I, degradation product 15 in the lysosome. HMR_7392 (EC 3.1.6.4, 3.2.1.18, 3.2.1.23, 3.4.16.5), encoded by NEU1 and GALNS and CTSA and GLB1.
- H2O + keratan sulfate I, degradation product 15 => H+ + keratan sulfate I, degradation product 16 + sulfate in the lysosome. HMR_7393 (EC 3.1.6.14), encoded by GNS.
- H2O + keratan sulfate I, degradation product 16 => keratan sulfate I, degradation product 17 + N-acetylglucosamine in the lysosome. HMR_7394 (EC 3.2.1.52), encoded by HEXA or HEXB or HEXD.
- H2O + keratan sulfate I, degradation product 17 => galactose + keratan sulfate I, degradation product 18 in the lysosome. HMR_7396 (EC 3.1.6.4, 3.2.1.18, 3.2.1.23, 3.4.16.5), encoded by NEU1 and GALNS and CTSA and GLB1.
- H2O + keratan sulfate I, degradation product 18 => H+ + keratan sulfate I, degradation product 19 + sulfate in the lysosome. HMR_7397 (EC 3.1.6.14), encoded by GNS.
- H2O + keratan sulfate I, degradation product 19 => keratan sulfate I, degradation product 20 + N-acetylglucosamine in the lysosome. HMR_7399 (EC 3.2.1.52), encoded by HEXA or HEXB or HEXD.
- H2O + keratan sulfate I, degradation product 20 => galactose + keratan sulfate I, degradation product 21 in the lysosome. HMR_7400 (EC 3.1.6.4, 3.2.1.18, 3.2.1.23, 3.4.16.5), encoded by NEU1 and GALNS and CTSA and GLB1.
- H2O + keratan sulfate I, degradation product 21 => H+ + keratan sulfate I, degradation product 22 + sulfate in the lysosome. HMR_7401 (EC 3.1.6.14), encoded by GNS.
- H2O + keratan sulfate I, degradation product 22 => keratan sulfate I, degradation product 23 + N-acetylglucosamine in the lysosome. HMR_7402 (EC 3.2.1.52), encoded by HEXA or HEXB or HEXD.
- H2O + keratan sulfate I, degradation product 23 => galactose + keratan sulfate I, degradation product 24 in the lysosome. HMR_7404 (EC 3.1.6.4, 3.2.1.18, 3.2.1.23, 3.4.16.5), encoded by NEU1 and GALNS and CTSA and GLB1.
- H2O + keratan sulfate I, degradation product 24 => H+ + keratan sulfate I, degradation product 25 + sulfate in the lysosome. HMR_7405 (EC 3.1.6.14), encoded by GNS.
- H2O + keratan sulfate I, degradation product 25 => keratan sulfate I, degradation product 26 + N-acetylglucosamine in the lysosome. HMR_7406 (EC 3.2.1.52), encoded by HEXA or HEXB or HEXD.
- H2O + keratan sulfate I, degradation product 26 => galactose + keratan sulfate I, degradation product 27 in the lysosome. HMR_7408 (EC 3.1.6.4, 3.2.1.18, 3.2.1.23, 3.4.16.5), encoded by NEU1 and GALNS and CTSA and GLB1.
- H2O + keratan sulfate I, degradation product 27 => H+ + keratan sulfate I, degradation product 28 + sulfate in the lysosome. HMR_7409 (EC 3.1.6.14), encoded by GNS.
- H2O + keratan sulfate I, degradation product 28 => keratan sulfate I, degradation product 29 + N-acetylglucosamine in the lysosome. HMR_7410 (EC 3.2.1.52), encoded by HEXA or HEXB or HEXD.
- H2O + keratan sulfate I, degradation product 29 => galactose + keratan sulfate I, degradation product 30 in the lysosome. HMR_7412 (EC 3.1.6.4, 3.2.1.18, 3.2.1.23, 3.4.16.5), encoded by NEU1 and GALNS and CTSA and GLB1.
- H2O + keratan sulfate I, degradation product 30 => H+ + keratan sulfate I, degradation product 31 + sulfate in the lysosome. HMR_7413 (EC 3.1.6.14), encoded by GNS.
- H2O + keratan sulfate I, degradation product 31 => keratan sulfate I, degradation product 32 + N-acetylglucosamine in the lysosome. HMR_7414 (EC 3.2.1.52), encoded by HEXA or HEXB or HEXD.
- H2O + keratan sulfate I, degradation product 32 => galactose + keratan sulfate I, degradation product 33 in the lysosome. HMR_7416 (EC 3.1.6.4, 3.2.1.18, 3.2.1.23, 3.4.16.5), encoded by NEU1 and GALNS and CTSA and GLB1.
- H2O + keratan sulfate I, degradation product 33 => H+ + keratan sulfate I, degradation product 34 + sulfate in the lysosome. HMR_7417 (EC 3.1.6.14), encoded by GNS.
- H2O + keratan sulfate I, degradation product 34 => keratan sulfate I, degradation product 35 + N-acetylglucosamine in the lysosome. HMR_7419 (EC 3.2.1.52), encoded by HEXA or HEXB or HEXD.
- H2O + keratan sulfate I, degradation product 35 => galactose + keratan sulfate I, degradation product 36 in the lysosome. HMR_7420 (EC 3.1.6.4, 3.2.1.18, 3.2.1.23, 3.4.16.5), encoded by NEU1 and GALNS and CTSA and GLB1.
- H2O + keratan sulfate I, degradation product 36 => H+ + keratan sulfate I, degradation product 37 + sulfate in the lysosome. HMR_7421 (EC 3.1.6.14), encoded by GNS.
- H2O + keratan sulfate I, degradation product 37 => keratan sulfate I, degradation product 38 + N-acetylglucosamine in the lysosome. HMR_7422 (EC 3.2.1.52), encoded by HEXA or HEXB or HEXD.
- H2O + keratan sulfate I, degradation product 38 => galactose + keratan sulfate I, degradation product 39 in the lysosome. HMR_7424 (EC 3.1.6.4, 3.2.1.18, 3.2.1.23, 3.4.16.5), encoded by NEU1 and GALNS and CTSA and GLB1.
- H2O + keratan sulfate I, degradation product 39 => keratan sulfate I, degradation product 40 + N-acetylglucosamine in the lysosome. HMR_7425 (EC 3.2.1.52), encoded by HEXA or HEXB or HEXD.
- H2O + keratan sulfate I, degradation product 40 => galactose + keratan sulfate I, degradation product 41 in the lysosome. HMR_7426 (EC 3.1.6.4, 3.2.1.18, 3.2.1.23, 3.4.16.5), encoded by NEU1 and GALNS and CTSA and GLB1.
- H2O + keratan sulfate I, degradation product 41 => (alpha-D-mannosyl)2-beta-D-mannosyl-N-acetylglucosamine + N-acetylglucosamine in the lysosome. HMR_7427 (EC 3.2.1.52), encoded by HEXA or HEXB or HEXD.
- 2 H2O + keratan sulfate I, degradation product 36 => H+ + keratan sulfate I, degradation product 38 + N-acetylglucosamine + sulfate in the lysosome. HMR_7423 (EC 3.2.1.52), encoded by HEXA or HEXB or HEXD.
- 2 H2O + keratan sulfate I, degradation product 33 => H+ + keratan sulfate I, degradation product 35 + N-acetylglucosamine + sulfate in the lysosome. HMR_7418 (EC 3.2.1.52), encoded by HEXA or HEXB or HEXD.
- 2 H2O + keratan sulfate I, degradation product 30 => H+ + keratan sulfate I, degradation product 32 + N-acetylglucosamine + sulfate in the lysosome. HMR_7415 (EC 3.2.1.52), encoded by HEXA or HEXB or HEXD.
- 2 H2O + keratan sulfate I, degradation product 27 => H+ + keratan sulfate I, degradation product 29 + N-acetylglucosamine + sulfate in the lysosome. HMR_7411 (EC 3.2.1.52), encoded by HEXA or HEXB or HEXD.
- 2 H2O + keratan sulfate I, degradation product 24 => H+ + keratan sulfate I, degradation product 26 + N-acetylglucosamine + sulfate in the lysosome. HMR_7407 (EC 3.2.1.52), encoded by HEXA or HEXB or HEXD.
- 2 H2O + keratan sulfate I, degradation product 21 => H+ + keratan sulfate I, degradation product 23 + N-acetylglucosamine + sulfate in the lysosome. HMR_7403 (EC 3.2.1.52), encoded by HEXA or HEXB or HEXD.
- 2 H2O + keratan sulfate I, degradation product 18 => H+ + keratan sulfate I, degradation product 20 + N-acetylglucosamine + sulfate in the lysosome. HMR_7398 (EC 3.2.1.52), encoded by HEXA or HEXB or HEXD.
- 2 H2O + keratan sulfate I, degradation product 15 => H+ + keratan sulfate I, degradation product 17 + N-acetylglucosamine + sulfate in the lysosome. HMR_7395 (EC 3.2.1.52), encoded by HEXA or HEXB or HEXD.
- 2 H2O + keratan sulfate I, degradation product 12 => H+ + keratan sulfate I, degradation product 14 + N-acetylglucosamine + sulfate in the lysosome. HMR_7391 (EC 3.2.1.52), encoded by HEXA or HEXB or HEXD.
- 2 H2O + keratan sulfate I, degradation product 9 => H+ + keratan sulfate I, degradation product 11 + N-acetylglucosamine + sulfate in the lysosome. HMR_7387 (EC 3.2.1.52), encoded by HEXA or HEXB or HEXD.
- 3 H2O + keratan sulfate I, degradation product 6 => H+ + keratan sulfate I, degradation product 8 + 2 N-acetylglucosamine + sulfate in the lysosome. HMR_7382 (EC 3.2.1.52), encoded by HEXA or HEXB or HEXD.
- H2O + keratan sulfate II (core 2-linked) => keratan sulfate II (core 2-linked), degradation product 1 + N-acetylneuraminate in the lysosome. HMR_7455 (EC 3.1.6.4, 3.2.1.18, 3.2.1.23, 3.4.16.5), encoded by NEU1 and GALNS and CTSA and GLB1.
- H2O + keratan sulfate II (core 2-linked), degradation product 1 => H+ + keratan sulfate II (core 2-linked), degradation product 2 + sulfate in the lysosome. HMR_7456 (EC 3.1.6.4, 3.2.1.18, 3.2.1.23, 3.4.16.5), encoded by NEU1 and GALNS and CTSA and GLB1.
- 2 H2O + keratan sulfate II (core 2-linked), degradation product 2 => 2 galactose + keratan sulfate II (core 2-linked), degradation product 3 in the lysosome. HMR_7457 (EC 3.1.6.4, 3.2.1.18, 3.2.1.23, 3.4.16.5), encoded by NEU1 and GALNS and CTSA and GLB1.
- H2O + keratan sulfate II (core 2-linked), degradation product 3 => H+ + keratan sulfate II (core 2-linked), degradation product 4 + sulfate in the lysosome. HMR_7458 (EC 3.1.6.14), encoded by GNS.
- H2O + keratan sulfate II (core 2-linked), degradation product 4 => keratan sulfate II (core 2-linked), degradation product 5 + N-acetylglucosamine in the lysosome. HMR_7460 (EC 3.2.1.52), encoded by HEXA or HEXB or HEXD.
- H2O + keratan sulfate II (core 2-linked), degradation product 5 => galactose + keratan sulfate II (core 2-linked), degradation product 6 in the lysosome. HMR_7461 (EC 3.1.6.4, 3.2.1.18, 3.2.1.23, 3.4.16.5), encoded by NEU1 and GALNS and CTSA and GLB1.
- 2 H2O + keratan sulfate II (core 2-linked), degradation product 6 => H+ + keratan sulfate II (core 2-linked), degradation product 8 + N-acetylglucosamine + sulfate in the lysosome. HMR_7462 (EC 3.2.1.52), encoded by HEXA or HEXB or HEXD.
- H2O + keratan sulfate II (core 2-linked), degradation product 8 => galactose + keratan sulfate II (core 2-linked), degradation product 9 in the lysosome. HMR_7465 (EC 3.1.6.4, 3.2.1.18, 3.2.1.23, 3.4.16.5), encoded by NEU1 and GALNS and CTSA and GLB1.
- H2O + keratan sulfate II (core 2-linked), degradation product 9 => F1alpha + N-acetylglucosamine in the lysosome. HMR_7466 (EC 3.2.1.52), encoded by HEXA or HEXB or HEXD.
- F1alpha + H2O => core 6 + galactose in the lysosome. HMR_7467 (EC 3.1.6.4, 3.2.1.18, 3.2.1.23, 3.4.16.5), encoded by NEU1 and GALNS and CTSA and GLB1.
- core 6 + H2O => N-acetylglucosamine + Tn-antigen in the lysosome. HMR_7468, no gene assigned.
- H+ + Tn-antigen + UDP => [protein]-L-serine + UDP-N-acetyl-D-galactosamine in the lysosome. Alpha-N-Acetylgalactosaminidase (EC 3.2.1.49), encoded by NAGA.
- H+ + Tn-antigen + UDP => UDP-N-acetyl-D-galactosamine + Protein-Linked Serine Or Threonine Residue (O-Glycosylation Site) in the lysosome. N-Acetylgalactosaminidase, Alpha- (EC 3.2.1.49), encoded by NAGA. PMID 2174888, 2551294.
- H2O + keratan sulfate II (core 2-linked), degradation product 6 => H+ + keratan sulfate II (core 2-linked), degradation product 7 + sulfate in the lysosome. HMR_7463 (EC 3.1.6.14), encoded by GNS.
- H2O + keratan sulfate II (core 2-linked), degradation product 7 => keratan sulfate II (core 2-linked), degradation product 8 + N-acetylglucosamine in the lysosome. HMR_7464 (EC 3.2.1.52), encoded by HEXA or HEXB or HEXD.
- 2 H2O + keratan sulfate II (core 2-linked), degradation product 3 => H+ + keratan sulfate II (core 2-linked), degradation product 5 + N-acetylglucosamine + sulfate in the lysosome. HMR_7459 (EC 3.2.1.52), encoded by HEXA or HEXB or HEXD.
- H2O + keratan sulfate II (core 4-linked) => keratan sulfate II (core 4-linked), degradation product 1 + N-acetylneuraminate in the lysosome. HMR_7484 (EC 3.1.6.4, 3.2.1.18, 3.2.1.23, 3.4.16.5), encoded by NEU1 and GALNS and CTSA and GLB1.
- H2O + keratan sulfate II (core 4-linked), degradation product 1 => H+ + keratan sulfate II (core 4-linked), degradation product 2 + sulfate in the lysosome. HMR_7485 (EC 3.1.6.4, 3.2.1.18, 3.2.1.23, 3.4.16.5), encoded by NEU1 and GALNS and CTSA and GLB1.
- 2 H2O + keratan sulfate II (core 4-linked), degradation product 2 => 2 galactose + keratan sulfate II (core 4-linked), degradation product 3 in the lysosome. HMR_7486 (EC 3.1.6.4, 3.2.1.18, 3.2.1.23, 3.4.16.5), encoded by NEU1 and GALNS and CTSA and GLB1.
- H2O + keratan sulfate II (core 4-linked), degradation product 3 => H+ + keratan sulfate II (core 4-linked), degradation product 4 + sulfate in the lysosome. HMR_7487 (EC 3.1.6.14), encoded by GNS.
- 2 H2O + keratan sulfate II (core 4-linked), degradation product 4 => keratan sulfate II (core 2-linked), degradation product 5 + 2 N-acetylglucosamine in the lysosome. HMR_7489 (EC 3.2.1.52), encoded by HEXA or HEXB or HEXD.
- 3 H2O + keratan sulfate II (core 4-linked), degradation product 3 => H+ + keratan sulfate II (core 2-linked), degradation product 5 + 2 N-acetylglucosamine + sulfate in the lysosome. HMR_7488 (EC 3.2.1.52), encoded by HEXA or HEXB or HEXD.

Genes: FUCA2, FUCA1, AGA, ENGASE, NEU1, GALNS, CTSA, GLB1, GNS, HEXA, HEXB, HEXD, NAGA

Subsystem: Keratan sulfate degradation